A pathway in Pan troglodytes.

Interactions:
- RPS6KA2 -> RPS6

Also drawn, without a connecting line: Large (60S) Subunit:RPL34:RPL4:RPL15:RPL35A:RPL7A:RPL10A:RPL32 (LOC129136143):RPL37A:RPL21:RPL17 (LOC129143994):RPL29:RPL8:RPL7:RPL3 (LOC463109):RPL23A:RPL23:RPL11:RPL38:RPL18A:RPL19:RPL13 (LOC744101):RPL6:RPL14:RPL22:RPL24:RPL35:HNRNPH2 (RPL36A):RPL37:RPL36:RPL5:RPL18:UBA52:RPL41:RPL27:RPL9 (LOC456388):MRPL19:RPL28:RPL31 (LOC744983):RPL30:RPL39:RPL26:RPLP0:RPL10:RPL12 (LOC100610471):RPL27A:RPLP1:RPL13A (LOC129136833):RPL3L:RPLP2 complex

Genes and proteins (88): RPL34, RPL4, RPS14, RPL15, RPL35A, RPS13, RPL7A, RPS9, RPS4Y1, RPL10A, LOC129136143, RPL37A, RPS10, FAU, RPL21, LOC129143994, RPL29, RPL8, RPL7, RPS3A, RPSA, LOC463109, RPS7, RPS23, RPL23A, RPL23, RPL11, RPL38, RPL18A, LOC457831, RPS15, LOC129136294, RPL19, LOC744101, RPL6, LOC112205261, RPS15A, RPL14, RPS6KA6, RPS3, RPL22, RPS6KA2, RPS16, LOC741340, RPS6KA1, RPL24, RPL35, RPL36A, RPS6KA3, RPL37, RPS8, RPS6, RPL36, RPL5, RPS21, RPL18, UBA52, RPL41, RPL27, RPS28, LOC456388, MRPL19, RPS29, RPL28, RPS12, LOC107971433, RPS24, RPS19, LOC744983, RPL30, RPL39, RPL26, RPLP0, RPL10, RPS4X, LOC100610471, RPS20, RPS5, RPS27A, LOC129138576, RPL27A, RPLP1, LOC129136833, RPL3L, RPLP2, RPS11, RPS6KB2, RPS6KB1

This is the pathway: Cytoplasmic ribosomal proteins
Organism: Pan troglodytes. WikiPathways WP477.
This pathway was inferred from Homo sapiens pathway WP477.gpml (WP477_r137472) with a 84.0% conversion rate.
Classified as: ribosome biogenesis pathway

The contents of this pathway represents the ribosomal proteins involved in translation.

Proteins on this pathway have targeted assays available via the CPTAC Assay Portal

Notes on components:
- RPL4: also known as L1e. No E. coli homologue
- RPS4Y1: No E. coli homologue
- RPL32 (LOC129136143): Also known as S22e.
- RPS10: No E. coli homologue
- FAU: No E. coli homologue
- RPS3A: No E. coli homologue
- RPS7: No E. coli homologue
- RPS26 (LOC457831): No E. coli homologue
- RPS25 (LOC129136294): No E. coli homologue
- RPS27 (LOC112205261): No E. coli homologue
- RPS8: No E. coli homologue
- RPS6: No E. coli homologue
- RPS21: No E. coli homologue
- RPS28: No E. coli homologue
- RPS12: No E. coli homologue
- RPS24: Also known as L33e. No E. coli homologue.
- RPS19: No E. coli homologue
- RPL30: Also known as L25e.
- RPS4X: No E. coli homologue
- RPL12 (LOC100610471): Also known as L16e. E. coli L11.
- RPS27A: No E. coli homologue
- RPS17 (LOC129138576): No E. coli homologue
- RPLP1: E. coli L7/L12
- RPLP2: E. coli L7/L12
References:
- Yoshihama M et al. (2002) The human ribosomal protein genes: sequencing and comparative analysis of 73 genes. Genome Res. PMID 11875025